Organism: Oryza sativa Kitaake
Source: MapMan bin assignment (PLAZA 5.0)

Genes assigned to this bin (1):
- OsKitaake05g107100

MapMan bin: RNA biosynthesis > RNA polymerase III-dependent transcription > TFIIIb transcription factor complex > component BRF1
Identifier: 15.4.3.1
Parent bin: RNA biosynthesis > RNA polymerase III-dependent transcription > TFIIIb transcription factor complex
